A KEGG organism pathway
Organism: Prauserella marina (Prokaryotes > Bacteria > Actinomycetota > Prauserella)
Derived from the reference map by orthology, which does not show that the pathway is active here.

## Reactions
  OPC8-CoA => trans-2-Enoyl-OPC8-CoA. OPC8-CoA + FAD <=> trans-2-Enoyl-OPC8-CoA + FADH2 (R07888, EC 1.3.3.6). Catalysed by acyl-CoA oxidase: BAY61_26630.
  3-Oxo-OPC8-CoA => OPC6-CoA. OPC6-CoA + Acetyl-CoA <=> CoA + 3-Oxo-OPC8-CoA (R07891, EC 2.3.1.16). Catalysed by acetyl-CoA acyltransferase: BAY61_10980, BAY61_11285, BAY61_16240, BAY61_24710, BAY61_27275.
  OPC6-CoA => trans-2-Enoyl-OPC6-CoA. OPC6-CoA + FAD <=> trans-2-Enoyl-OPC6-CoA + FADH2 (R07892, EC 1.3.3.6). Catalysed by acyl-CoA oxidase: BAY61_26630.
  3-Oxo-OPC6-CoA => OPC4-CoA. OPC4-CoA + Acetyl-CoA <=> CoA + 3-Oxo-OPC6-CoA (R07895, EC 2.3.1.16). Catalysed by acetyl-CoA acyltransferase: BAY61_10980, BAY61_11285, BAY61_16240, BAY61_24710, BAY61_27275.
  OPC4-CoA => trans-2-Enoyl-OPC4-CoA. OPC4-CoA + FAD <=> trans-2-Enoyl-OPC4-CoA + FADH2 (R07896, EC 1.3.3.6). Catalysed by acyl-CoA oxidase: BAY61_26630.
  3-Oxo-OPC4-CoA => (+)-7-Isojasmonic acid CoA. (+)-7-Isojasmonic acid CoA + Acetyl-CoA <=> CoA + 3-Oxo-OPC4-CoA (R07899, EC 2.3.1.16). Catalysed by acetyl-CoA acyltransferase: BAY61_10980, BAY61_11285, BAY61_16240, BAY61_24710, BAY61_27275.

Name of this pathway: alpha-Linolenic acid metabolism - Prauserella marina
KEGG pathway pmad00592
Class: Metabolism > Lipid metabolism
